glutamate removal from folates

Organism: Brassica oleracea var. oleracea
Source: Boleracea_oleraceaCyc enzyme list, placed on PMN pathways by enzyme name (computationally predicted pathway/genome database)

Identifier: PWY-2161B
Pathway class: Folate Biosynthesis
Evidence in the reference record: computational

Summary (from the reference record of this pathway):
General Background Folates are required in a variety of reactions (known as one-carbon metabolism) in both bacterial and mammalian tissues, where they act as carriers of one-carbon units in various oxidation states. These one-carbon units are utilized in the biosynthesis of various cellular components, including glycine, methionine, formylmethionine, thymidylate, pantothenate and purine nucleotides. During folate biosynthesis the enzyme EC 6.3.2.12, dihydrofolate synthase, adds an L-glutamate residue to 7,8-dihydropteroate, resulting in 7,8-dihydrofolate monoglutamate, also known as H2PteGlu1. This molecule in turn is reduced by dihydrofolate reductase to tetrahydropteroyl mono-L-glutamate (tetrahydrofolate, H4PteGlu1, or THF) (see superpathway of tetrahydrofolate biosynthesis and salvage). THF can then be converted to several other folate molecules [PMID 11501996] (see folate transformations I). However, most folate molecules are further modified in cells by successive additions of L-glutamate residues, forming folate polyglutamates (or folylpoly-γ-glutamates) (see folate polyglutamylation). Most of the glutamate residues are added by γ-carboxy-linked polyglutamylation via an amide linkage to the γ-carboxylate group of the folate or folate derivative. Since these isopeptide bonds are different from the more common α-carboxyl-linked amide bonds, they are not hydrolyzed by most peptidases or proteases. About This Pathway As vertebrates are not able to synthesize folate in vivo, they are absolutely dependent on nutritional sources, making folate a vitamin. Food folates exist mainly as the polyglutamylated forms N5-methyl-tetrahydrofolate (N5-methyl-H4PteGlun) and N10-formyl-tetrahydrofolate (N10-formyl-H4PteGlun) [PMID 405403]. In animals, during the absorption of food folates, which are usually polyglutamylated, the folate derivatives are hydrolyzed to a mono-glutamate level prior to transport by the enzyme EC 3.4.19.9, γ-glutamyl hydrolase. The monoglutamylated forms are then metabolized within the enterocyte into N5-methyl-tetrahydropteroyl mono-L-glutamate. This monoglutamyl folate coenzyme is the plasma form of the vitamin [PMID 13906633, 2736319], and is transported to peripheral tissues where it is demethylated by the vitamin B12-dependent EC 2.1.1.13, methionine synthase, to monoglutamyl tetrahydrofolate (H4PteGlu1). γ-Glutamyl hydrolases were characterized from multiple sources, and exhibit either endo- or exopeptidase activity, depending on the organism and tissue of origin [PMID 6547136]. In mammals they are often lysosomal with an acidic pH optimum [PMID 2174100]. The enzyme is often sulfhydryl and zinc dependent [PMID 2867095, 2341911], may be heavily glycosylated [PMID 1150668, 8343522], and has molecular mass between 50 and 150 kDa.

Reactions in order:
1. a tetrahydrofolate + n-1 H2O => 5,6,7,8-tetrahydrofolate + n-1 L-glutamate (EC 3.4.19.9; RXN-3741)
   enzyme: Folatepolyglutamate(n), encoded by Bo6g122180, Bo2g094630

Genes (2): Bo6g122180, Bo2g094630
